# Predicted complex CUL1-FBXL17-FBXL19-FBXO11 and others
Organism: Homo sapiens
Complex Portal accession: CPX-26036

Components:
SKP1 (S-phase kinase-associated protein 1, UniProt P63208)
CUL1 (Cullin-1, UniProt Q13616)
FBXL19 (F-box/LRR-repeat protein 19, UniProt Q6PCT2)
FBXO46 (F-box only protein 46, UniProt Q6PJ61)
FBXO11 (F-box only protein 11, UniProt Q86XK2)
LZTR1 (Leucine-zipper-like transcriptional regulator 1, UniProt Q8N653)
FBXL17 (F-box/LRR-repeat protein 17, UniProt Q9UF56)
FBXW2 (F-box/WD repeat-containing protein 2, UniProt Q9UKT8)
KDM2A (Lysine-specific demethylase 2A, UniProt Q9Y2K7)

Evidence: machine learning method evidence used in automatic assertion (ECO:0008004)